Glycosphingolipid biosynthesis - globo and isoglobo series - Ciona intestinalis (yellow sea squirt)
KEGG pathway cin00603
Organism: Ciona intestinalis (yellow sea squirt) (Eukaryotes > Animals > other Chordates > Tunicates)
Derived from the reference map by orthology, which does not show that the pathway is active here.
Class: Metabolism > Glycan biosynthesis and metabolism

Reactions:
* Globoside => Globotriaosylceramide. H2O + Globoside <=> N-Acetyl-D-galactosamine + Globotriaosylceramide (R05963, EC 3.2.1.52). Catalysed by hexosaminidase: 100177256, 100178428, 100182564, 100187142.
* (Gal)4 (GalNAc)1 (Glc)1 (GlcNAc)1 (Cer)1 => (Gal)4 (GalNAc)1 (Glc)1 (GlcNAc)1 (LFuc)1 (Cer)1. GDP-L-fucose + G00103 <=> GDP + G00104 (R05904, EC 2.4.1.152). Catalysed by 4-galactosyl-N-acetylglucosaminide 3-alpha-L-fucosyltransferase: 100183411.
* Galactosylgloboside => Monosialylgalactosylgloboside. CMP-N-acetylneuraminate + Galactosylgloboside <=> CMP + Monosialylgalactosylgloboside (R05967, EC 2.4.3.2). Catalysed by beta-galactoside alpha-2,3-sialyltransferase (sialyltransferase 4B): siat4 (445728).
* Forssman antigen => Globoside. H2O + Forssman antigen <=> N-Acetyl-D-galactosamine + Globoside (R05966, EC 3.2.1.49). Catalysed by alpha-N-acetylgalactosaminidase: 100182270.
